Fe-Mo cofactor biosynthesis in Cecembia rubra

Class: Cofactor biosynthesis. Proteins placed by automatic annotation (unreviewed entries).

Other members. Genes: CLV48_1043 (A0A2P8E5T2)
